FMN biosynthesis in Vibrio sagamiensis NBRC 104589

Class: Cofactor biosynthesis. Proteins placed by automatic annotation (unreviewed entries).

Sub-pathway: FMN from riboflavin (ATP route)
Step 1 of 1: riboflavin kinase (EC 2.7.1.26); FAD synthase (EC 2.7.7.2). Genes: VSA01S_02710 (A0A511QA39)
  riboflavin + ATP = FMN + ADP + H(+) [RHEA:14357]
  FMN + ATP + H(+) = FAD + diphosphate [RHEA:17237]
